Protein homeostasis > ubiquitin-proteasome system > ubiquitin-fold protein deconjugation > RUB deconjugation > COP9 signalosome complex
Arabidopsis thaliana, MapMan bin assignment (MapMan store resource 532)

Identifier: 19.2.3.3.1
Parent bin: Protein homeostasis > ubiquitin-proteasome system > ubiquitin-fold protein deconjugation > RUB deconjugation
Child terms with annotated genes: Protein homeostasis > ubiquitin-proteasome system > ubiquitin-fold protein deconjugation > RUB deconjugation > COP9 signalosome complex > component CSN1 (1); Protein homeostasis > ubiquitin-proteasome system > ubiquitin-fold protein deconjugation > RUB deconjugation > COP9 signalosome complex > component CSN2 (1); Protein homeostasis > ubiquitin-proteasome system > ubiquitin-fold protein deconjugation > RUB deconjugation > COP9 signalosome complex > component CSN3 (1); Protein homeostasis > ubiquitin-proteasome system > ubiquitin-fold protein deconjugation > RUB deconjugation > COP9 signalosome complex > component CSN4 (1); Protein homeostasis > ubiquitin-proteasome system > ubiquitin-fold protein deconjugation > RUB deconjugation > COP9 signalosome complex > component CSN5 (2); Protein homeostasis > ubiquitin-proteasome system > ubiquitin-fold protein deconjugation > RUB deconjugation > COP9 signalosome complex > component CSN6 (2); Protein homeostasis > ubiquitin-proteasome system > ubiquitin-fold protein deconjugation > RUB deconjugation > COP9 signalosome complex > component CSN7 (1); Protein homeostasis > ubiquitin-proteasome system > ubiquitin-fold protein deconjugation > RUB deconjugation > COP9 signalosome complex > component CSN8 (1)

Protein homeostasis > ubiquitin-proteasome system > ubiquitin-fold protein deconjugation > RUB deconjugation > COP9 signalosome complex > component CSN1 (1):
- FUS6 (COP9 signalosome complex subunit 1)

Protein homeostasis > ubiquitin-proteasome system > ubiquitin-fold protein deconjugation > RUB deconjugation > COP9 signalosome complex > component CSN2 (1):
- FUS12 (proteasome family protein)

Protein homeostasis > ubiquitin-proteasome system > ubiquitin-fold protein deconjugation > RUB deconjugation > COP9 signalosome complex > component CSN3 (1):
COP13

Protein homeostasis > ubiquitin-proteasome system > ubiquitin-fold protein deconjugation > RUB deconjugation > COP9 signalosome complex > component CSN4 (1):
COP8

Protein homeostasis > ubiquitin-proteasome system > ubiquitin-fold protein deconjugation > RUB deconjugation > COP9 signalosome complex > component CSN5 (2):
- CSN5B (COP9-signalosome 5B)
- CSN5A (COP9 signalosome 5A)

Protein homeostasis > ubiquitin-proteasome system > ubiquitin-fold protein deconjugation > RUB deconjugation > COP9 signalosome complex > component CSN6 (2):
- CSN6A (COP9 signalosome subunit 6A)
- CSN6B (COP9 signalosome subunit 6B)

Protein homeostasis > ubiquitin-proteasome system > ubiquitin-fold protein deconjugation > RUB deconjugation > COP9 signalosome complex > component CSN7 (1):
- FUS5 (Proteasome component (PCI) domain protein)

Protein homeostasis > ubiquitin-proteasome system > ubiquitin-fold protein deconjugation > RUB deconjugation > COP9 signalosome complex > component CSN8 (1):
COP9
